Path2Models BMID000000142423: Cysteine and methionine metabolism
Organism: Candidatus Blochmannia chromaiodes str. 640
15 reactions and 8 genes.
The model assigns no subsystems; reactions are grouped by the KEGG pathway of their KEGG reaction, so a group may be only a fragment of its pathway. Arrows are two-way because the pipeline did not curate directions.

- ATP + L-aspartate(1-) <=> 4-phosphonato-L-aspartic acid(2-) + ADP in the intracellular. ATP:L-aspartate 4-phosphotransferase (EC 2.7.2.4), encoded by BCHRO640_116. KEGG R00480.
- H(+) + 4-phosphonato-L-aspartic acid(2-) + NADPH <=> L-aspartate 4-semialdehyde + NADP(+) + phosphate in the intracellular. L-Aspartate-4-semialdehyde:NADP+ oxidoreductase (phosphorylating) (EC 1.2.1.11), encoded by BCHRO640_611. KEGG R02291.
- H(+) + NADH(2-) + L-aspartate 4-semialdehyde <=> L-homoserine zwitterion + NAD(+) in the intracellular. L-Homoserine:NAD+ oxidoreductase (EC 1.1.1.3), encoded by BCHRO640_116. KEGG R01773.
- H(+) + L-aspartate 4-semialdehyde + NADPH <=> L-homoserine zwitterion + NADP(+) in the intracellular. L-homoserine:NADP+ oxidoreductase (EC 1.1.1.3), encoded by BCHRO640_116. KEGG R01775.
- CoA + O-succinyl-L-homoserinate(1-) <=> L-homoserine zwitterion + succinyl-CoA(5-) in the intracellular. Succinyl-CoA:L-homoserine O-succinyltransferase (EC 2.3.1.46), encoded by BCHRO640_681. KEGG R01777.
- H2O + L-cystathionine dizwitterion <=> homocysteine zwitterion + NH4(+) + pyruvate in the intracellular. L-cystathionine L-homocysteine-lyase (deaminating; pyruvate-forming) (EC 4.4.1.8), encoded by BCHRO640_068. KEGG R01286.
- homocysteine zwitterion + 5-methyltetrahydropteroyltri-L-glutamate(4-) <=> tetrahydropteroyltri-L-glutamate(4-) + L-methionine zwitterion in the intracellular. 5-Methyltetrahydropteroyltri-L-glutamate:L-homocysteine S-methyltransferase (EC 2.1.1.14), encoded by BCHRO640_675. KEGG R04405.
- H2O + ATP + L-methionine zwitterion <=> diphosphate(3-) + S-adenosyl-L-methionine + phosphate in the intracellular. ATP:L-methionine S-adenosyltransferase (EC 2.5.1.6), encoded by BCHRO640_265. KEGG R00177.
- H(+) + S-adenosyl-L-homocysteine + L-methionine zwitterion <=> homocysteine zwitterion + S-adenosyl-L-methionine in the intracellular. S-Adenosyl-L-methionine:L-homocysteine S-methyltransferase (EC 2.1.1.-, 2.1.1.10), encoded by BCHRO640_675. KEGG R00650.
- L-methionine zwitterion + (6S)-5,6,7,8-tetrahydrofolate <=> homocysteine zwitterion + 5-methyltetrahydrofolate(2-) in the intracellular. 5-Methyltetrahydrofolate:L-homocysteine S-methyltransferase (EC 2.1.1.13, 2.1.1.14), encoded by BCHRO640_675. KEGG R00946.
- homocysteine zwitterion + betaine <=> N,N-dimethylglycine zwitterion + L-methionine zwitterion in the intracellular. Trimethylaminoacetate:L-homosysteine S-methyltransferase (EC 2.1.1.5), encoded by BCHRO640_675. KEGG R02821.
- H2O + L-cystine zwitterion <=> NH4(+) + pyruvate + 3-disulfanyl-L-alanine zwitterion in the intracellular. L-Cystine L-Cysteine-lyase (deaminating) (EC 4.4.1.1, 4.4.1.8), encoded by BCHRO640_068. KEGG R02408.
- H2O + L-cysteine zwitterion <=> H(+) + NH4(+) + pyruvate + hydrogen sulfide in the intracellular. L-Cysteine hydrogen-sulfide-lyase (deaminating; pyruvate-forming) (EC 4.1.99.1, 4.4.1.1, 4.4.1.8), encoded by BCHRO640_068. KEGG R00782.
- acetate + L-cysteine zwitterion <=> O-acetyl-L-serine zwitterion + hydrogen sulfide in the intracellular. O3-acetyl-L-serine:hydrogen-sulfide 2-amino-2-carboxyethyltransferase (EC 2.5.1.47, 2.5.1.49, 2.5.1.65, 4.2.99.8), encoded by BCHRO640_540. KEGG R00897.
- CoA + O-acetyl-L-serine zwitterion <=> acetyl-CoA(4-) + L-serine in the intracellular. acetyl-CoA:L-serine O-acetyltransferase (EC 2.3.1.30), encoded by BCHRO640_647. KEGG R00586.